# alpha-Linolenic acid metabolism - Polynucleobacter yangtzensis
KEGG pathway pyt00592
Organism: Polynucleobacter yangtzensis (Prokaryotes > Bacteria > Betaproteobacteria > Polynucleobacter)
The steps and any description are KEGG's general ones. This genome's genes are matched to them by orthology.
Class: Metabolism > Lipid metabolism

## Reactions
3-Oxo-OPC8-CoA => OPC6-CoA. OPC6-CoA + Acetyl-CoA <=> CoA + 3-Oxo-OPC8-CoA (R07891, EC 2.3.1.16). Catalysed by acetyl-CoA acyltransferase: PKF023_09100.
3-Oxo-OPC6-CoA => OPC4-CoA. OPC4-CoA + Acetyl-CoA <=> CoA + 3-Oxo-OPC6-CoA (R07895, EC 2.3.1.16). Catalysed by acetyl-CoA acyltransferase: PKF023_09100.
3-Oxo-OPC4-CoA => (+)-7-Isojasmonic acid CoA. (+)-7-Isojasmonic acid CoA + Acetyl-CoA <=> CoA + 3-Oxo-OPC4-CoA (R07899, EC 2.3.1.16). Catalysed by acetyl-CoA acyltransferase: PKF023_09100.
